Iron-sulfur cluster biosynthesis in Neolewinella aurantiaca

Class: Cofactor biosynthesis. Proteins placed by automatic annotation (unreviewed entries).

Member: cysteine desulfurase (EC 2.8.1.7). Genes: iscS (FUA23_13480, A0A5C7FGB4)
  (sulfur carrier)-H + L-cysteine = (sulfur carrier)-SH + L-alanine [RHEA:43892]
